Path2Models BMID000000141967: Streptomycin biosynthesis
Organism: Aedes aegypti
2 reactions and 4 genes.
The model assigns no subsystems; reactions are grouped by the KEGG pathway of their KEGG reaction, so a group may be only a fragment of its pathway. Arrows are two-way because the pipeline did not curate directions.

- beta-D-glucose 6-phosphate(2-) <-> 1D-myo-inositol 3-phosphate(2-) in the intracellular. 1D-myo-inositol-3-phosphate lyase (isomerizing) (EC 5.5.1.4), encoded by AaeL_AAEL002834.
- H2O + 1D-myo-inositol 3-phosphate(2-) <-> myo-inositol + phosphate in the intracellular. 1D-myo-Inositol 3-phosphate phosphohydrolase (EC 3.1.3.25), encoded by AaeL_AAEL000372 or AaeL_AAEL004566 or AaeL_AAEL004967.

Genes: AaeL_AAEL002834, AaeL_AAEL000372, AaeL_AAEL004566, AaeL_AAEL004967